# Serratia marcescens WVU-001

Carbohydrate-active enzymes of this genome, by CAZy family (locus or protein name [GenBank protein]).
Taxonomy ID: 615
Lineage: cellular organisms; Bacteria; Pseudomonadati; Pseudomonadota; Gammaproteobacteria; Enterobacterales; Yersiniaceae; Serratia
Glycoside Hydrolases (GH) in 45 proteins; GlycosylTransferases (GT) in 48 proteins; Carbohydrate Esterases (CE) in 2 proteins; Auxiliary Activitys (AA) in 1 proteins; Carbohydrate-Binding Modules (CBM) in 11 proteins

GH1 (4): FBF84_03915 [QDI12363.1]; FBF84_00555 (AscB) [QDI11751.1]; FBF84_12655 [QDI13958.1]; FBF84_11760 [QDI13797.1]
GH2 (1): FBF84_16345 [QDI14637.1]
GH3 (3): FBF84_11470 [QDI13743.1]; FBF84_09595 (NagZ) [QDI13398.1]; FBF84_06770 (BglX) [QDI12878.1]
GH4 (2): FBF84_23335 [QDI15928.1]; FBF84_10125 [QDI13493.1]
GH8 (1): FBF84_00675 (BcsZ) [QDI11771.1]
GH13 (3): FBF84_00085 [QDI11662.1]; FBF84_06900 (AmyA) [QDI12900.1]; FBF84_02335 (TreC) [QDI12069.1]
GH18 (2): FBF84_13840 [QDI14180.1]; FBF84_00610 [QDI11758.1]
GH18+CBM12 (1): FBF84_05925 [QDI12726.1]
GH18+CBM5 (1): FBF84_18205 [QDI14966.1]
GH20 (2): FBF84_05970 [QDI12735.1]; FBF84_02355 [QDI12073.1]
GH23 (6): FBF84_21480 (MltC) [QDI15581.1]; FBF84_03130 (SltY) [QDI12215.1]; FBF84_10775 [QDI13615.1]; FBF84_19835 [QDI15272.1]; FBF84_21660 [QDI15611.1]; FBF84_19075 (MltF) [QDI15135.1]
GH23+CBM50+CBM50 (1): FBF84_04150 (MltD) [QDI12398.1]
GH24 (2): FBF84_04945 [QDI12543.1]; FBF84_04040 [QDI12383.1]
GH31 (1): FBF84_18830 [QDI15087.1]
GH32 (2): FBF84_10530 [QDI13568.1]; FBF84_21605 [QDI16446.1]
GH39 (1): FBF84_07935 [QDI13090.1]
GH73 (1): FBF84_14925 (FlgJ) [QDI14386.1]
GH75 (1): FBF84_20515 [QDI15399.1]
GH77 (1): FBF84_23550 (MalQ) [QDI15971.1]
GH102 (1): FBF84_20200 (MltA) [QDI15342.1]
GH103 (2): FBF84_17805 (MltB) [QDI14898.1]; FBF84_13980 [QDI16361.1]
GH123 (1): FBF84_12930 [QDI14011.1]
GH186 (1): FBF84_09305 (MdoG) [QDI13343.1]
GHnc (1): FBF84_09510 (MltG) [QDI13381.1]
GT1 (1): FBF84_03290 [QDI16261.1]
GT2 (10): FBF84_14590 [QDI14322.1]; FBF84_00665 (BcsA) [QDI11769.1]; FBF84_16670 [QDI14688.1]; FBF84_08015 [QDI13105.1]; FBF84_10885 (ArnC) [QDI13636.1]; FBF84_24485 [QDI16143.1]; FBF84_24445 [QDI16135.1]; FBF84_14600 [QDI14324.1]; FBF84_14275 [QDI14261.1]; FBF84_09310 (MdoH) [QDI13344.1]
GT4 (8): FBF84_07915 [QDI13086.1]; FBF84_07965 [QDI13096.1]; FBF84_24435 [QDI16133.1]; FBF84_14595 [QDI14323.1]; FBF84_24470 [QDI16140.1]; FBF84_07960 [QDI13095.1]; FBF84_24465 [QDI16139.1]; FBF84_07945 [QDI13092.1]
GT5 (1): FBF84_23590 (GlgA) [QDI15979.1]
GT9 (5): FBF84_24460 (RfaQ) [QDI16138.1]; FBF84_24475 [QDI16141.1]; FBF84_16205 [QDI14612.1]; FBF84_24425 (RfaF) [QDI16131.1]; FBF84_24430 (RfaC) [QDI16132.1]
GT19 (1): FBF84_20025 (LpxB) [QDI15308.1]
GT20 (1): FBF84_02585 (fragment) [QDI12113.1]
GT26 (1): FBF84_00785 (RffM) [QDI11792.1]
GT28 (1): FBF84_03550 (MurG) [QDI12294.1]
GT30 (1): FBF84_24480 [QDI16142.1]
GT35 (2): FBF84_23585 [QDI15978.1]; FBF84_23555 (MalP) [QDI15972.1]
GT51 (4): FBF84_23440 (MrcA) [QDI15949.1]; FBF84_22095 (MtgA) [QDI15695.1]; FBF84_21195 (MrcB) [QDI15526.1]; FBF84_20125 (PbpC) [QDI15327.1]
GT56 (1): FBF84_00775 [QDI11790.1]
GT73 (1): FBF84_16215 [QDI14614.1]
GT83 (1): FBF84_10900 (ArnT) [QDI13638.1]
GT99+GT102+GT103 (1): FBF84_08030 [QDI13108.1]
GT119 (2): FBF84_03545 (FtsW) [QDI12293.1]; FBF84_05780 (MrdB) [QDI12703.1]
GT120 (1): FBF84_00780 (WzyE) [QDI11791.1]
GT121 (3): FBF84_24440 [QDI16134.1]; FBF84_16210 [QDI14613.1]; FBF84_22395 [QDI15752.1]
CE9 (1): FBF84_05940 (NagA) [QDI12729.1]
CE11 (1): FBF84_03580 (LpxC) [QDI12300.1]
AA10 (1): FBF84_18215 [QDI14968.1]
CBM34+GH13 (1): FBF84_04770 (MalZ) [QDI12513.1]
CBM48+GH13 (2): FBF84_23605 (GlgB) [QDI15982.1]; FBF84_23600 (GlgX) [QDI15981.1]
CBM50 (4): FBF84_14075 (MepM) [QDI14225.1]; FBF84_03870 (NlpD) [QDI12356.1]; FBF84_20495 [QDI15395.1]; FBF84_14420 (LysM) [QDI14290.1]
CBM50+CBM50 (1): FBF84_01805 (AmiB) [QDI11969.1]